A KEGG organism pathway
Organism: Acanthisitta chloris (rifleman) (Eukaryotes > Animals > Birds > Passeriformes)
Derived from the reference map by orthology, which does not show that the pathway is active here.

## Interactions and regulation (reference wiring, genes placed by orthology)
  FADD activates CASP8/103803668 [CASP8].
  CASP8/103803668 [CASP8] activates CASP6, CASP3, CASP7 and BID.
  CASP6 inhibits LMNB2/103806880 [LMNB] and 103806004 [ACTB_G1]/103806317 [ACTB_G1].
  CASP7 inhibits PARP1/PARP3 and 103806004 [ACTB_G1]/103806317 [ACTB_G1].
  CASP3 inhibits SPTAN1, PARP1/PARP3, DFFA and 103806004 [ACTB_G1]/103806317 [ACTB_G1].
  CFLAR inhibits CASP8/103803668 [CASP8].
  EIF2AK3 phosphorylates EIF2S1.
  EIF2S1 activates ATF4.
  Calcium cation activates 103804587 [CAPN1]/103797775 [CAPN2].
  103803938 [GZMB] inhibits TUBAL3 group (TUBAL3, 103803942 [TUBA], 103806850 [TUBA], 103807335 [TUBA]), LMNB2/103806880 [LMNB], PARP1/PARP3 and DFFA.
  103803938 [GZMB] activates CASP3, CASP7, CASP8/103803668 [CASP8] and BID.
  TNFRSF1A activates the complex of FADD + TRADD and the complex of 103808775 [TRAF2] + TRADD.
  The complex of FADD + TRADD activates CASP8/103803668 [CASP8].
  CTSB/CTSC activates BID.
  103804979 [CYC] activates CASP9.
  103804979 [CYC] binds APAF1.
  CASP9 inhibits PARP1/PARP3.
  CASP9 activates CASP6, CASP3 and CASP7.
  APAF1 activates CASP9.

## Genes
  103806153: tumor necrosis factor ligand superfamily member 10-like [K04721]
  FASLG (103803923): tumor necrosis factor ligand superfamily member 6 [K04389]
  FADD (103804464): FAS-associated death domain protein [K02373]
  TNFRSF1A (103799439): tumor necrosis factor receptor superfamily member 1A [K03158]
  TRADD (103802159): tumor necrosis factor receptor type 1-associated DEATH domain protein [K03171]
  CFLAR (103803667): CASP8 and FADD-like apoptosis regulator [K04724]
  103803668: caspase-8-like [K04398; EC 3.4.22.61]
  CASP8 (103805840): caspase-8 [K04398; EC 3.4.22.61]
  CASP6 (103797314): caspase-6 [K04396; EC 3.4.22.59]
  CASP3 (103797011): caspase-3 [K02187; EC 3.4.22.56]
  CASP7 (103807576): caspase-7 [K04397; EC 3.4.22.60]
  BID (103804303): BH3-interacting domain death agonist [K04726]
  BAK1 (103805898): bcl-2 homologous antagonist/killer [K14021]
  DIABLO (103803618): diablo homolog, mitochondrial [K10522]
  103808556: septin-5-like [K16943]
  103804979: cytochrome c [K08738]
  APAF1 (103809159): apoptotic protease-activating factor 1 [K02084]
  CASP9 (103803278): caspase-9 [K04399; EC 3.4.22.62]
  103803938: duodenase-1-like [K01353; EC 3.4.21.79]
  TUBAL3 (103800726): tubulin alpha chain-like 3 [K07374]
  103803942: tubulin alpha-8 chain [K07374]
  103806850: tubulin alpha-3 chain [K07374]
  103807335: tubulin alpha-8 chain [K07374]
  103806004: actin, cytoplasmic 1 isoform X1 [K05692]
  103806317: actin, alpha skeletal muscle-like [K05692]
  SPTAN1 (103804675): spectrin alpha chain, non-erythrocytic 1 [K06114]
  LMNB2 (103801075): lamin-B2 [K07611]
  103806880: lamin-L(III)-like [K07611]
  PARP1 (103805189): poly [ADP-ribose] polymerase 1 [K24070; EC 2.4.2.30]
  PARP3 (103809381): poly [ADP-ribose] polymerase 3 [K10798; EC 2.4.2.-]
  DFFA (103804790): DNA fragmentation factor subunit alpha [K02310]
  DFFB (103802456): DNA fragmentation factor subunit beta [K02311; EC 3.-.-.-]
  ERN1 (103804680): serine/threonine-protein kinase/endoribonuclease IRE1 [K08852; EC 2.7.11.1, 3.1.26.-]
  103807660: serine/threonine-protein kinase/endoribonuclease IRE1-like [K08852; EC 2.7.11.1, 3.1.26.-]
  103808775: TNF receptor-associated factor 2-like [K03173; EC 2.3.2.27]
  103800315: LOW QUALITY PROTEIN: inositol 1,4,5-trisphosphate receptor type 1-like [K04958]
  103805612: inositol 1,4,5-trisphosphate receptor type 2 [K04959]
  103804766: LOW QUALITY PROTEIN: inositol 1,4,5-trisphosphate receptor type 3-like [K04960]
  103804587: LOW QUALITY PROTEIN: calpain-1 catalytic subunit-like [K01367; EC 3.4.22.52]
  103797775: LOW QUALITY PROTEIN: calpain-2 catalytic subunit-like [K03853; EC 3.4.22.53]
  EIF2AK3 (103811365): eukaryotic translation initiation factor 2-alpha kinase 3 [K08860; EC 2.7.11.1]
  EIF2S1 (103804243): eukaryotic translation initiation factor 2 subunit 1 [K03237]
  ATF4 (103804193): cyclic AMP-dependent transcription factor ATF-4 [K04374]
  CTSB (103807811): cathepsin [K01363; EC 3.4.22.1]
  CTSC (103799052): dipeptidyl peptidase 1 [K01275; EC 3.4.14.1]

This pathway is Apoptosis - Acanthisitta chloris (rifleman).
KEGG pathway achl04210
Class: Cellular Processes > Cell growth and death
